Organism: Arabidopsis thaliana
Source: MapMan bin assignment (Mercator4 X4, Ensembl Plants 39)

Large subunit (142):
AT3G06700, AT3G13580, AT4G31420, AT1G29965, AT3G60245, AT3G59540, RPL23AA, AT1G56045, RPL27AB, NMD3, AT4G13170, AT2G01640, AT2G40205, AT5G41190, AT2G01250, AT3G11250, RP1, AT1G63980, SAG24, AT5G46430, AT4G26230, AT3G10950, AT5G57290, AT3G44590, AT5G45775,
AT3G56020, AT5G24510, emb2386, AT3G11120, AT1G52300, RPL5B, AT1G10300, AT1G02830, AT3G48960, AT1G26880, AT1G12960, AT3G05560, AT1G09690, AT3G08520, AT3G51190, AT1G74270, AT3G16080, AT3G53740, AT5G47700, AT5G40040, AT5G15550, PUM24, emb2171, AT1G74060, AT3G55170,
AT1G57660, BBC1, AT1G33120, AT2G34480, RLK902, PGY2, AT4G26600, UBQ1, AT5G56710, AT3G02190, AT5G67510, RPL3B, AT3G53430, AT3G28500, RPL16A, AT3G22230, AT2G36170, OLI2, AT4G02230, AT3G55750, AT2G20450, AT1G18540, AT1G09590, AT4G25890, AT1G57860,
AT5G22440, AT2G27710, AT5G23900, AT2G27720, AT3G06680, AT4G00810, AT1G67430, AT1G01100, AT2G40360, AT3G09630, AT4G16030, AT1G08410, AT1G43860, RPL18, AT2G25210, RPL24A, EDA25, AT5G02450, AT3G09500, AT1G07070, AT1G41880, AT4G14320, AT3G58700, AT5G02870, AT5G02610,
AT3G28900, AT2G32220, AT2G37600, ATL5, AT1G52930, AT2G19730, RPL10B, AT3G22980, AT2G33370, PGY1, AT5G27770, AT1G04480, AT2G47570, AT2G44120, AT5G48760, AT4G31985, AT5G11010, RPL16B, AT4G15000, AT4G16720, AT3G07110, EMB2296, AT5G27850, RPL23AB, AT1G67120,
AT1G36240, AT5G12220, AT2G43460, AT3G23390, AT2G47610, AT1G15250, AT2G19740, AT3G09200, AT4G10450, AT2G44860, AT4G29410, AT1G80750, AT2G37190, RPL34, AT1G77940, FZF, AT3G24830

Small subunit (103):
AT2G40510, AT1G31660, SWA1, AT5G09510, PWP2, AT3G44010, EMB3010, AT1G27470, RS27A, AT3G04230, AT3G10090, AT3G53870, AT5G04800, AT1G48830, AT5G07090, AT3G49990, AT2G21580, RPS15AD, AT2G05220, AT4G33865, RPS15, AT5G43640, AT2G36160, AT1G15930, AT3G43980,
AT3G10610, RPS13A, AT1G34030, AT2G04390, AT1G69070, AT5G63070, RPS15A, RPS6, EDA14, P40, AT3G13230, AT5G28060, AT5G56670, AT3G02560, AT4G02400, AT2G39590, AT3G47370, AT2G17360, AT4G29390, AT3G51270, EMB2271, AT2G45710, AT4G34555, AT3G09680, AT2G32060,
PCN, AT5G09490, AT3G53890, AT3G45030, AT5G18380, AT1G59359, AT5G27700, PFL, AT4G39200, RPSAb, RPS28, AT2G19750, AT1G58983, AT5G08600, AT3G04920, AT2G16360, AT4G25740, AT5G52650, RPS18C, EMB2762, AT3G11510, RPS5B, YAO, AT5G15750, RACK1C_AT,
AT5G66540, AT2G31610, AT5G41190, AT5G03850, AT4G28200, AT2G41840, AT1G58684, AT3G60770, UBQ5, AT5G15520, AT3G11964, AT3G06530, AT5G47930, AT1G33850, AT5G09500, AT3G02080, ATARCA, AT1G23410, AT4G30800, rps15ab, rps15ae, AT5G16130, UBQ6, RPS5A, RPS10B,
AT2G40590, AT3G61111, AT5G62300

Assembly (1):
- PRMT3 (protein arginine methyltransferase 3)

MapMan bin: Protein biosynthesis > cytosolic ribosome
Identifier: 17.1
Parent bin: Protein biosynthesis
Child terms with annotated genes: Protein biosynthesis > cytosolic ribosome > large subunit (LSU) (142); Protein biosynthesis > cytosolic ribosome > small subunit (SSU) (103); Protein biosynthesis > cytosolic ribosome > ribosome assembly (1)
